Cell cycle organisation > mitosis and meiosis > meiotic recombination > DNA strand exchange > RAD51c-XRCC3 accessory DSB repair heterodimer > component XRCC3
Brachypodium distachyon, MapMan bin assignment (PLAZA 5.0)

Identifier: 13.3.5.4.3.2
Parent bin: Cell cycle organisation > mitosis and meiosis > meiotic recombination > DNA strand exchange > RAD51c-XRCC3 accessory DSB repair heterodimer

Genes assigned to this bin (1):
- LOC100831144 (DNA repair protein XRCC3 homolog)
